Multi-process regulation > circadian clock system > light-dependent circadian clock regulator (XCT)
Setaria viridis, MapMan bin assignment (PLAZA 5.0)

Identifier: 27.1.9
Parent bin: Multi-process regulation > circadian clock system

Genes assigned to this bin (1):
- LOC117846224 (protein XAP5 CIRCADIAN TIMEKEEPER)
